Protein homeostasis > ubiquitin-proteasome system > ubiquitin-fold protein deconjugation > ubiquitin deconjugation > UCH deubiquitinase activities
Beta vulgaris subsp. vulgaris, MapMan bin assignment (MapMan store resource 534)

Identifier: 19.2.3.1.3
Parent bin: Protein homeostasis > ubiquitin-proteasome system > ubiquitin-fold protein deconjugation > ubiquitin deconjugation
Child terms with annotated genes: Protein homeostasis > ubiquitin-proteasome system > ubiquitin-fold protein deconjugation > ubiquitin deconjugation > UCH deubiquitinase activities > deubiquitinase (UCH1/2) (1); Protein homeostasis > ubiquitin-proteasome system > ubiquitin-fold protein deconjugation > ubiquitin deconjugation > UCH deubiquitinase activities > deubiquitinase (UCH3) (1)

Protein homeostasis > ubiquitin-proteasome system > ubiquitin-fold protein deconjugation > ubiquitin deconjugation > UCH deubiquitinase activities > deubiquitinase (UCH1/2) (1):
bv5_098720_wafq

Protein homeostasis > ubiquitin-proteasome system > ubiquitin-fold protein deconjugation > ubiquitin deconjugation > UCH deubiquitinase activities > deubiquitinase (UCH3) (1):
bv5_104910_nqni
